Organism: Punica granatum
Source: MapMan bin assignment (PLAZA 5.0)

Genes assigned to this bin (2):
- PGR042G3208
- PGR044G0806

MapMan bin: Coenzyme metabolism > thiamine pyrophosphate biosynthesis > hydroxymethylpyrimidine diphosphate biosynthesis > bifunctional hydroxymethylpyrimidine kinase and thiamine-phosphate diphosphorylase (Th1)
Identifier: 7.2.1.2
Parent bin: Coenzyme metabolism > thiamine pyrophosphate biosynthesis > hydroxymethylpyrimidine diphosphate biosynthesis
